Ubiquinone biosynthesis in Litorilituus sediminis

Class: Cofactor biosynthesis. Proteins placed by automatic annotation (unreviewed entries).

Member: chorismate lyase (EC 4.1.3.40). Genes: ubiC (EMK97_10740, A0A4P6P9E7)
  chorismate = 4-hydroxybenzoate + pyruvate [RHEA:16505]
Member: 4-hydroxybenzoate polyprenyltransferase (EC 2.5.1.39). Genes: ubiA (EMK97_10735, A0A4P6P488)
  all-trans-octaprenyl diphosphate + 4-hydroxybenzoate = 4-hydroxy-3-(all-trans-octaprenyl)benzoate + diphosphate [RHEA:27782]
Member: 2-methoxy-6-polyprenyl-1,4-benzoquinol methylase (EC 2.1.1.201); demethylmenaquinone methyltransferase (EC 2.1.1.163). Genes: ubiE (EMK97_12725, A0A4V0ZG95)
  a 2-methoxy-6-(all-trans-polyprenyl)benzene-1,4-diol + S-adenosyl-L-methionine = a 5-methoxy-2-methyl-3-(all-trans-polyprenyl)benzene-1,4-diol + S-adenosyl-L-homocysteine + H(+) [RHEA:28286]
  a 2-demethylmenaquinol + S-adenosyl-L-methionine = a menaquinol + S-adenosyl-L-homocysteine + H(+) [RHEA:42640]
Member: 4-hydroxy-3-polyprenylbenzoate decarboxylase (EC 4.1.1.98). Genes: ubiD (EMK97_11095, A0A4P6P429)
  a 4-hydroxy-3-(all-trans-polyprenyl)benzoate + H(+) = a 2-(all-trans-polyprenyl)phenol + CO2 [RHEA:41680]
Member: 3-demethylubiquinol 3-O-methyltransferase (EC 2.1.1.64); 2-polyprenyl-6-hydroxyphenol methylase (EC 2.1.1.222). Genes: ubiG (EMK97_01870, A0A4P6P574)
  a 3-demethylubiquinol + S-adenosyl-L-methionine = a ubiquinol + S-adenosyl-L-homocysteine + H(+) [RHEA:44380]
  a 3-(all-trans-polyprenyl)benzene-1,2-diol + S-adenosyl-L-methionine = a 2-methoxy-6-(all-trans-polyprenyl)phenol + S-adenosyl-L-homocysteine + H(+) [RHEA:31411]
Other members. Genes: ubiU (EMK97_00430, A0A4P6P0D8), ubiV (EMK97_00435, A0A4P6P0K6), ubiJ (EMK97_12730, A0A4P6P4P3), ubiK (EMK97_12745, A0A4P6P4X5), EMK97_18415 (A0A4P6P740), EMK97_16610 (A0A4P6P821), ubiB (EMK97_12735, A0A4P6PA75), EMK97_16615 (A0A4P6PA98), ubiT (EMK97_00425, A0A4P6PD02)
